One subsystem of EMBL GEMs Nautella italica CECT 7645, a genome-scale metabolic model of Nautella italica CECT 7645: 11 reactions and 3 genes.
The model file names no subsystems; reactions are grouped by the subsystem or pathway that their identifiers have in BiGG, VMH, KEGG or MetaCyc, so a group may be only a fragment of its pathway.

- 3-Oxoadipate [extracellular space] ⇌ 3-Oxoadipate [periplasm]. 3OXOADPt LPAREN ex RPAREN, no gene assigned.
- 4-Hydroxybenzaldehyde [extracellular space] ⇌ 4-Hydroxybenzaldehyde [periplasm]. 4-hydroxybenzaldehyde transport via diffusion (extracellular to periplasm), encoded by WP_008560115.1 or WP_008562341.1.
- Arsenate [extracellular space] ⇌ Arsenate [periplasm]. Arsenate transporter (extracellular to periplasm), encoded by WP_008560115.1 or WP_008562341.1.
- Butanol [extracellular space] ⇌ Butanol [periplasm]. Butanol transport via diffusion (extracellular to periplasm), encoded by WP_008560115.1 or WP_008562341.1.
- Fe-enterobactin [extracellular space] + H+ [periplasm] → H+ [cytosol] + Fe-enterobactin [periplasm]. Fe-enterobactin transport via ton system (extracellular), no gene assigned.
- Guanine [extracellular space] ⇌ Guanine [periplasm]. Guanine transport via diffusion (extracellular to periplasm), encoded by WP_008560115.1 or WP_008562341.1.
- 4-Hydroxyphenylacetate [extracellular space] ⇌ 4-Hydroxyphenylacetate [periplasm]. 4-hydroxyphenylacetate transport via diffusion (extracellular to periplasm), encoded by WP_037303098.1.
- KDO(2)-lipid IV(A) [periplasm] → KDO(2)-lipid IV(A) [extracellular space]. KDO(2)-lipid IV A transport via vector (periplasm to extracellular), no gene assigned.
- Oxalate [extracellular space] ⇌ Oxalate [periplasm]. Oxalate:Formate antiporter (extracellular to periplasm), encoded by WP_008560115.1 or WP_008562341.1.
- H+ [periplasm] + Salmochelin-S4-Fe-III [extracellular space] → H+ [cytosol] + Salmochelin-S4-Fe-III [periplasm]. Salmochelin S4 Fe III transport via ton system extracellular, no gene assigned.
- Toluene [extracellular space] ⇌ Toluene [periplasm]. Toluene  outer membrane porin transport, encoded by WP_008560115.1 or WP_008562341.1.

Subsystem: Transport, Outer Membrane